Organism: Bacteroides salyersiae CL02T12C01. Proteins placed by automatic annotation (unreviewed entries).

Sub-pathway: N-formimidoyl-L-glutamate from L-histidine
Step 1 of 3: histidine ammonia-lyase (EC 4.3.1.3). Genes: HMPREF1071_02188 (I9T505)
  L-histidine = trans-urocanate + NH4(+) [RHEA:21232]
Step 2 of 3: urocanate hydratase (EC 4.2.1.49). Genes: HMPREF1071_02184 (I8YNA2)
  4-imidazolone-5-propanoate = trans-urocanate + H2O [RHEA:13101]
Step 3 of 3: imidazolonepropionase (EC 3.5.2.7). Genes: hutI (HMPREF1071_02186, I9HUF0)
  4-imidazolone-5-propanoate + H2O = N-formimidoyl-L-glutamate [RHEA:23660]

Not placed at a step:
Other members. Genes: HMPREF1071_02185 (I9T5M9)

Pathway: L-histidine degradation into L-glutamate (amino-acid degradation) in Bacteroides salyersiae CL02T12C01.
